Pathway: Exopolysaccharide biosynthesis - Aneurinibacillus soli
KEGG pathway asoc00543
Organism: Aneurinibacillus soli (Prokaryotes > Bacteria > Bacilli > Aneurinibacillus)
The steps and any description are KEGG's general ones. This genome's genes are matched to them by orthology.
Class: Metabolism > Glycan biosynthesis and metabolism

Extracellular polysaccharides or exopolysaccharides (EPS) are diverse macromolecules synthesized by microorganisms and secreted into the surrounding environment. Major parts of biofilms for bacterial communities are formed by exopolysaccharides, such as colonic acid, alginate, Psl polysaccharide, poly-N-acetyl-glucosamine and vibrio polysaccharide. Other examples of EPSs include amylovoran and stewartan in plant-pathogenic bacteria, as well as industrially used xanthan.

[Genes]
tagO (CB4_00625): putative undecaprenyl-phosphate N-acetylglucosaminyl 1-phosphate transferase [K02851; EC 2.7.8.33, 2.7.8.35]
patA_5 (CB4_03286): Peptidoglycan O-acetyltransferase [K19294]
patA_3 (CB4_00668): Peptidoglycan O-acetyltransferase [K19294]
cysE (CB4_00245): Serine acetyltransferase [K00640; EC 2.3.1.30]
